BMAL1/CLOCK complex

Organism: Mus musculus

Subunits:
Atrial natriuretic peptide receptor 1 (Npr1, UniProt P18293), EC 4.6.1.2. Receptor for the atrial natriuretic peptide NPPA/ANP and the brain natriuretic peptide NPPB/BNP which are potent vasoactive hormones playing a key role in cardiovascular homeostasis. Has guanylate cyclase activity upon binding of the ligand.
Circadian locomoter output cycles protein kaput (Clock, UniProt O08785), EC 2.3.1.48. Transcriptional activator which forms a core component of the circadian clock. The circadian clock, an internal time-keeping system, regulates various physiological processes through the generation of approximately 24 hour circadian rhythms in gene expression, which are translated into rhythms in metabolism and behavior. It is derived from the Latin roots 'circa' (about) and 'diem' (day) and acts as an important regulator of a wide array of physiological functions including metabolism, sleep, body temperature, blood pressure, endocrine, immune, cardiovascular, and renal function. Consists of two major components: the central clock, residing in the suprachiasmatic nucleus (SCN) of the brain, and the peripheral clocks that are present in nearly every tissue and organ system. Both the central and peripheral clocks can be reset by environmental cues, also known as Zeitgebers (German for 'timegivers'). The predominant Zeitgeber for the central clock is light, which is sensed by retina and signals directly to the SCN. The central clock entrains the peripheral clocks through neuronal and hormonal signals, body temperature and feeding-related cues, aligning all clocks with the external light/dark cycle. Circadian rhythms allow an organism to achieve temporal homeostasis with its environment at the molecular level by regulating gene expression to create a peak of protein expression once every 24 hours to control when a particular physiological process is most active with respect to the solar day. Transcription and translation of core clock components (CLOCK, NPAS2, ARNTL/BMAL1, ARNTL2/BMAL2, PER1, PER2, PER3, CRY1 and CRY2) plays a critical role in rhythm generation, whereas delays imposed by post-translational modifications (PTMs) are important for determining the period (tau) of the rhythms (tau refers to the period of a rhythm and is the length, in time, of one complete cycle). A diurnal rhythm is synchronized with the day/night cycle, while the ultradian and infradian rhythms have a period shorter and longer than 24 hours, respectively. Disruptions in the circadian rhythms contribute to the pathology of cardiovascular diseases, cancer, metabolic syndromes and aging. A transcription/translation feedback loop (TTFL) forms the core of the molecular circadian clock mechanism. Transcription factors, CLOCK or NPAS2 and ARNTL/BMAL1 or ARNTL2/BMAL2, form the positive limb of the feedback loop, act in the form of a heterodimer and activate the transcription of core clock genes and clock-controlled genes (involved in key metabolic processes), harboring E-box elements (5'-CACGTG-3') within their promoters. The core clock genes: PER1/2/3 and CRY1/2 which are transcriptional repressors form the negative limb of the feedback loop and interact with the CLOCK|NPAS2-ARNTL/BMAL1|ARNTL2/BMAL2 heterodimer inhibiting its activity and thereby negatively regulating their own expression. This heterodimer also activates nuclear receptors NR1D1/2 and RORA/B/G, which form a second feedback loop and which activate and repress ARNTL/BMAL1 transcription, respectively. Regulates the circadian expression of ICAM1, VCAM1, CCL2, THPO and MPL and also acts as an enhancer of the transactivation potential of NF-kappaB. Plays an important role in the homeostatic regulation of sleep. The CLOCK-ARNTL/BMAL1 heterodimer regulates the circadian expression of SERPINE1/PAI1, VWF, B3, CCRN4L/NOC, NAMPT, DBP, MYOD1, PPARGC1A, PPARGC1B, SIRT1, GYS2, F7, NGFR, GNRHR, BHLHE40/DEC1, ATF4, MTA1, KLF10 and also genes implicated in glucose and lipid metabolism. Promotes rhythmic chromatin opening, regulating the DNA accessibility of other transcription factors. May play a role in spermatogenesis; contributes to the chromatoid body assembly and physiology. The CLOCK-ARNTL2/BMAL2 heterodimer activates the transcription of SERPINE1/PAI1 and BHLHE40/DEC1. The preferred binding motif for the CLOCK-ARNTL/BMAL1 heterodimer is 5'-CACGTGA-3', which contains a flanking Ala residue in addition to the canonical 6-nucleotide E-box sequence (By similarity). CLOCK specifically binds to the half-site 5'-CAC-3', while ARNTL binds to the half-site 5'-GTGA-3' (By similarity). The CLOCK-ARNTL/BMAL1 heterodimer also recognizes the non-canonical E-box motifs 5'-AACGTGA-3' and 5'-CATGTGA-3'. CLOCK has an intrinsic acetyltransferase activity, which enables circadian chromatin remodeling by acetylating histones and nonhistone proteins, including its own partner ARNTL/BMAL1. Represses glucocorticoid receptor NR3C1/GR-induced transcriptional activity by reducing the association of NR3C1/GR to glucocorticoid response elements (GREs) via the acetylation of multiple lysine residues located in its hinge region. The acetyltransferase activity of CLOCK is as important as its transcription activity in circadian control. Acetylates metabolic enzymes IMPDH2 and NDUFA9 in a circadian manner (By similarity). Facilitated by BMAL1, rhythmically interacts and acetylates argininosuccinate synthase 1 (ASS1) leading to enzymatic inhibition of ASS1 as well as the circadian oscillation of arginine biosynthesis and subsequent ureagenesis (PubMed:28985504).

Regulation:
[Period circadian protein homolog 1:Cryptochrome-1] inhibits (-) BMAL1/CLOCK complex
BMAL1/CLOCK complex activates (+) BMAL1/CLOCK complex